# Valine, leucine and isoleucine biosynthesis - Enterococcus raffinosus
KEGG pathway eraf00290
Organism: Enterococcus raffinosus (Prokaryotes > Bacteria > Bacilli > Enterococcus)
Genes are placed on KEGG's reference pathway by orthology. The organism may not use every step.
Class: Metabolism > Amino acid metabolism

Valine/isoleucine biosynthesis, pyruvate => valine / 2-oxobutanoate => isoleucine (module M00019, complete in this genome)
1. Pyruvate => (S)-2-Acetolactate. (S)-2-Acetolactate + CO2 <=> 2 Pyruvate (R00226, EC 2.2.1.6). Catalysed by acetolactate synthase I/II/III large subunit: ilvB (J9537_08635), alsS (J9537_09125); acetolactate synthase I/III small subunit: ilvN (J9537_08630).
2. (S)-2-Acetolactate <=> 3-Hydroxy-3-methyl-2-oxobutanoic acid (R05071, EC 1.1.1.86). Catalysed by ketol-acid reductoisomerase: ilvC (J9537_08625).
3. 3-Hydroxy-3-methyl-2-oxobutanoic acid <=> (R)-2,3-Dihydroxy-3-methylbutanoate. (R)-2,3-Dihydroxy-3-methylbutanoate + NADP+ <=> 3-Hydroxy-3-methyl-2-oxobutanoic acid + NADPH + H+ (R04440, EC 1.1.1.86). Catalysed by ketol-acid reductoisomerase: ilvC.
Alternative to steps 2-3: (S)-2-Acetolactate => (R)-2,3-Dihydroxy-3-methylbutanoate. (R)-2,3-Dihydroxy-3-methylbutanoate + NADP+ <=> (S)-2-Acetolactate + NADPH + H+ (R04439, EC 1.1.1.86). Catalysed by ketol-acid reductoisomerase: ilvC.
4. (R)-2,3-Dihydroxy-3-methylbutanoate => 3-Methyl-2-oxobutanoic acid. (R)-2,3-Dihydroxy-3-methylbutanoate <=> 3-Methyl-2-oxobutanoic acid + H2O (R04441, EC 4.2.1.9). Catalysed by dihydroxy-acid dehydratase: ilvD (J9537_08640).
5. 3-Methyl-2-oxobutanoic acid => L-Valine. L-Valine + 2-Oxoglutarate <=> 3-Methyl-2-oxobutanoic acid + L-Glutamate (R01214, EC 2.6.1.42). Catalysed by branched-chain amino acid aminotransferase: J9537_07385.
6. New starting compound: 2-Oxobutanoate => (S)-2-Aceto-2-hydroxybutanoate. Pyruvate + 2-Oxobutanoate <=> (S)-2-Aceto-2-hydroxybutanoate + CO2 (R08648, EC 2.2.1.6). Catalysed by acetolactate synthase I/II/III large subunit: ilvB, alsS; acetolactate synthase I/III small subunit: ilvN.
7. (S)-2-Aceto-2-hydroxybutanoate <=> (R)-3-Hydroxy-3-methyl-2-oxopentanoate (R05069, EC 1.1.1.86). Catalysed by ketol-acid reductoisomerase: ilvC.
8. (R)-3-Hydroxy-3-methyl-2-oxopentanoate <=> (R)-2,3-Dihydroxy-3-methylpentanoate. (R)-2,3-Dihydroxy-3-methylpentanoate + NADP+ <=> (R)-3-Hydroxy-3-methyl-2-oxopentanoate + NADPH + H+ (R05068, EC 1.1.1.86). Catalysed by ketol-acid reductoisomerase: ilvC.
9. (R)-2,3-Dihydroxy-3-methylpentanoate => (S)-3-Methyl-2-oxopentanoic acid. (R)-2,3-Dihydroxy-3-methylpentanoate <=> (S)-3-Methyl-2-oxopentanoic acid + H2O (R05070, EC 4.2.1.9). Catalysed by dihydroxy-acid dehydratase: ilvD.
10. (S)-3-Methyl-2-oxopentanoic acid => L-Isoleucine. L-Isoleucine + 2-Oxoglutarate <=> (S)-3-Methyl-2-oxopentanoic acid + L-Glutamate (R02199, EC 2.6.1.42). Catalysed by branched-chain amino acid aminotransferase: J9537_07385.

Leucine biosynthesis, 2-oxoisovalerate => 2-oxoisocaproate (module M00432, complete in this genome)
1. 3-Methyl-2-oxobutanoic acid + Acetyl-CoA => alpha-Isopropylmalate. alpha-Isopropylmalate + CoA <=> Acetyl-CoA + 3-Methyl-2-oxobutanoic acid + H2O (R01213, EC 2.3.3.13). Catalysed by 2-isopropylmalate synthase: J9537_10935.
2. alpha-Isopropylmalate <=> (2R,3S)-3-Isopropylmalate. alpha-Isopropylmalate <=> 2-Isopropylmaleate + H2O (R03968, EC 4.2.1.33). Catalysed by 3-isopropylmalate/(R)-2-methylmalate dehydratase large subunit: leuC (J9537_10945); 3-isopropylmalate/(R)-2-methylmalate dehydratase small subunit: leuD (J9537_10950). Then: (2R,3S)-3-Isopropylmalate <=> 2-Isopropylmaleate + H2O (R04001, EC 4.2.1.33). Catalysed by 3-isopropylmalate/(R)-2-methylmalate dehydratase large subunit: leuC; 3-isopropylmalate/(R)-2-methylmalate dehydratase small subunit: leuD.
3. (2R,3S)-3-Isopropylmalate => 4-Methyl-2-oxopentanoate. (2R,3S)-3-Isopropylmalate + NAD+ <=> (2S)-2-Isopropyl-3-oxosuccinate + NADH + H+ (R04426, EC 1.1.1.85). Catalysed by 3-isopropylmalate dehydrogenase: leuB (J9537_10940). Then: 4-Methyl-2-oxopentanoate + CO2 <=> (2S)-2-Isopropyl-3-oxosuccinate (R01652). Non-enzymatic.

Isoleucine biosynthesis, pyruvate => 2-oxobutanoate (module M00535, partly present)
1. Pyruvate => (R)-2-Methylmalate. Reaction R07399. No gene is listed for this step.
2. (R)-2-Methylmalate => 2-Methylmaleate. (R)-2-Methylmalate <=> 2-Methylmaleate + H2O (R03896, EC 4.2.1.35). Catalysed by 3-isopropylmalate/(R)-2-methylmalate dehydratase large subunit: leuC; 3-isopropylmalate/(R)-2-methylmalate dehydratase small subunit: leuD.
3. 2-Methylmaleate => D-erythro-3-Methylmalate. 2-Methylmaleate + H2O <=> D-erythro-3-Methylmalate (R03898, EC 4.2.1.35). Catalysed by 3-isopropylmalate/(R)-2-methylmalate dehydratase large subunit: leuC; 3-isopropylmalate/(R)-2-methylmalate dehydratase small subunit: leuD.
4. D-erythro-3-Methylmalate => 2-Oxobutanoate. 2-Oxobutanoate + CO2 + NADH + H+ <=> D-erythro-3-Methylmalate + NAD+ (R00994, EC 1.1.1.85). Catalysed by 3-isopropylmalate dehydrogenase: leuB.

Further reactions
L-Threonine => 2-Oxobutanoate. L-Threonine <=> 2-Oxobutanoate + Ammonia (R00996, EC 4.3.1.19). Catalysed by threonine dehydratase: tdcB (J9537_08250), ilvA (J9537_08620).
L-Leucine <=> 4-Methyl-2-oxopentanoate. L-Leucine + 2-Oxoglutarate <=> 4-Methyl-2-oxopentanoate + L-Glutamate (R01090, EC 2.6.1.42). Catalysed by branched-chain amino acid aminotransferase: J9537_07385.

Modules complete in this genome
Valine/isoleucine biosynthesis, pyruvate => valine / 2-oxobutanoate => isoleucine (M00019)
Isoleucine biosynthesis, threonine => 2-oxobutanoate => isoleucine (M00570)
Leucine biosynthesis, 2-oxoisovalerate => 2-oxoisocaproate (M00432)
